Nitrate reduction (denitrification) in Pseudorhizobium flavum

Class: Nitrogen metabolism. Proteins placed by automatic annotation (unreviewed entries).

Sub-pathway: dinitrogen from nitrate
Step 2 of 4: nitrite reductase (NO-forming) (EC 1.7.2.1). Genes: HNQ75_002252 (A0A7W9YXW9)
  nitric oxide + Fe(III)-[cytochrome c] + H2O = Fe(II)-[cytochrome c] + nitrite + 2 H(+) [RHEA:15233]
